D-ribose degradation in Brachyspira pilosicoli 95/1000

Class: Carbohydrate metabolism. Proteins placed by automatic annotation (unreviewed entries).

Sub-pathway: D-ribose 5-phosphate from beta-D-ribopyranose
Step 2 of 2: ribokinase (EC 2.7.1.15). Genes: rbsK (BP951000_1580, D8IEI8)
  D-ribose + ATP = D-ribose 5-phosphate + ADP + H(+) [RHEA:13697]
